Malonyl-CoA biosynthesis in Chromohalobacter marismortui

Class: Lipid metabolism. Proteins placed by automatic annotation (unreviewed entries).

Sub-pathway: malonyl-CoA from acetyl-CoA
Step 1 of 1: biotin carboxylase (EC 6.3.4.14). Genes: C8E00_103436 (A0A4R7NQ64)
  N(6)-biotinyl-L-lysyl-[protein] + hydrogencarbonate + ATP = N(6)-carboxybiotinyl-L-lysyl-[protein] + ADP + phosphate + H(+) [RHEA:13501]
Step 1 of 1: acetyl-CoA carboxytransferase (EC 2.1.3.15). Genes: accA (C8E00_102552, A0A4R7NTM3), accD (C8E00_101154, A0A4R7NUH4)
  N(6)-carboxybiotinyl-L-lysyl-[protein] + acetyl-CoA = N(6)-biotinyl-L-lysyl-[protein] + malonyl-CoA [RHEA:54728]
